Purine nucleoside salvage in Agromyces aureus

Class: Purine metabolism. Proteins placed by automatic annotation (unreviewed entries).

Member: purine-nucleoside phosphorylase (EC 2.4.2.1). Genes: ATC03_14345 (A0A191WHQ9)
  a purine 2'-deoxy-D-ribonucleoside + phosphate = a purine nucleobase + 2-deoxy-alpha-D-ribose 1-phosphate [RHEA:36431]
